Microbacterium phage Rasputia

Carbohydrate-active enzymes of this genome, by CAZy family (locus or protein name [GenBank protein]).
Taxonomy ID: 2762419
Lineage: Viruses; Duplodnaviria; Heunggongvirae; Uroviricota; Caudoviricetes; Caudoviricetes incertae sedis; Rogerhendrixvirus; unclassified Rogerhendrixvirus
GlycosylTransferases (GT) in 2 proteins

GT32
  SEA_RASPUTIA_152 (fragment) [QNJ56039.1]
GTnc
  SEA_RASPUTIA_151 [QNJ56038.1]